Pathway: Porphyrin metabolism - Cellulomonas wangsupingiae
KEGG pathway cwn00860
Organism: Cellulomonas wangsupingiae (Prokaryotes > Bacteria > Actinomycetota > Cellulomonas)
The steps and any description are KEGG's general ones. This genome's genes are matched to them by orthology.
Class: Metabolism > Metabolism of cofactors and vitamins

Porphyrins are a group of chemical compounds with the backbone ring structure consisting of four linked pyrrole units. Metal complexes of porphyrins, as well as those of corrinoids with the one-carbon shorter ring structure, play important biological roles. They include iron-containing heme, magnesium-containing chlorophyll, nickel-containing coenzyme F430 and cobalt-containing cobamide (such as vitamin B12 coenzyme) as shown in this map.

## Heme biosynthesis, bacteria, glutamyl-tRNA => coproporphyrin III => heme (module M00926, complete in this genome)
(1) L-Glutamyl-tRNA(Glu) => (S)-4-Amino-5-oxopentanoate. L-Glutamyl-tRNA(Glu) + NADPH + H+ <=> (S)-4-Amino-5-oxopentanoate + tRNA(Glu) + NADP+ (R04109, EC 1.2.1.70). Catalysed by glutamyl-tRNA reductase: NP075_17905.
(2) (S)-4-Amino-5-oxopentanoate => 5-Aminolevulinate. 5-Aminolevulinate <=> (S)-4-Amino-5-oxopentanoate (R02272, EC 5.4.3.8). Catalysed by glutamate-1-semialdehyde 2,1-aminomutase: hemL (NP075_17935).
(3) 5-Aminolevulinate => Porphobilinogen. 2 5-Aminolevulinate <=> Porphobilinogen + 2 H2O (R00036, EC 4.2.1.24). Catalysed by porphobilinogen synthase: hemB (NP075_17930).
(4) Porphobilinogen => Hydroxymethylbilane. 4 Porphobilinogen + H2O <=> Hydroxymethylbilane + 4 Ammonia (R00084, EC 2.5.1.61). Catalysed by hydroxymethylbilane synthase: hemC (NP075_17920).
(5) Hydroxymethylbilane => Uroporphyrinogen III. Hydroxymethylbilane <=> Uroporphyrinogen III + H2O (R03165, EC 4.2.1.75). Catalysed by uroporphyrinogen-III synthase: NP075_09230.
(6) Uroporphyrinogen III => Coproporphyrinogen III. Uroporphyrinogen III <=> Coproporphyrinogen III + 4 CO2 (R03197, EC 4.1.1.37). Catalysed by uroporphyrinogen decarboxylase: hemE (NP075_17910).
(7) Coproporphyrinogen III => Coproporphyrin III. Coproporphyrinogen III + 3 Oxygen <=> Coproporphyrin III + 3 Hydrogen peroxide (R04178, EC 1.3.3.15). Catalysed by protoporphyrinogen/coproporphyrinogen III oxidase: NP075_17915.
(8) Coproporphyrin III => Fe-coproporphyrin III. Fe-coproporphyrin III + 2 H+ <=> Coproporphyrin III + Fe2+ (R11329, EC 4.99.1.9). Catalysed by protoporphyrin/coproporphyrin ferrochelatase: NP075_12585.
(9) Fe-coproporphyrin III => Heme. Fe-coproporphyrin III + 2 Hydrogen peroxide <=> Heme + 2 CO2 + 4 H2O (R11522, EC 1.3.98.5). Catalysed by hydrogen peroxide-dependent heme synthase: NP075_12580.

## Siroheme biosynthesis, glutamyl-tRNA => siroheme (module M00846, complete in this genome)
(1) L-Glutamyl-tRNA(Glu) => (S)-4-Amino-5-oxopentanoate. Reaction R04109 (NP075_17905), as in step 1 of module M00926.
(2) (S)-4-Amino-5-oxopentanoate => 5-Aminolevulinate. Reaction R02272 (hemL), as in step 2 of module M00926.
(3) 5-Aminolevulinate => Porphobilinogen. Reaction R00036 (hemB), as in step 3 of module M00926.
(4) Porphobilinogen => Hydroxymethylbilane. Reaction R00084 (hemC), as in step 4 of module M00926.
(5) Hydroxymethylbilane => Uroporphyrinogen III. Reaction R03165 (NP075_09230), as in step 5 of module M00926.
(6) Uroporphyrinogen III => Precorrin 2. 2 S-Adenosyl-L-methionine + Uroporphyrinogen III <=> 2 S-Adenosyl-L-homocysteine + Precorrin 2 (R03194, EC 2.1.1.107). Catalysed by uroporphyrin-III C-methyltransferase / precorrin-2 dehydrogenase / sirohydrochlorin ferrochelatase: cobA (NP075_09000), cobA (NP075_09225).
(7) Precorrin 2 => Sirohydrochlorin. Precorrin 2 + NAD+ <=> Sirohydrochlorin + NADH + H+ (R03947, EC 1.3.1.76). Catalysed by uroporphyrin-III C-methyltransferase / precorrin-2 dehydrogenase / sirohydrochlorin ferrochelatase: cobA.
(8) Sirohydrochlorin => Siroheme. Siroheme + 2 H+ <=> Fe2+ + Sirohydrochlorin (R02864, EC 4.99.1.4). Catalysed by uroporphyrin-III C-methyltransferase / precorrin-2 dehydrogenase / sirohydrochlorin ferrochelatase: cobA.

## Heme biosynthesis, plants and bacteria, glutamate => heme (module M00121, partly present)
(1) L-Glutamate => L-Glutamyl-tRNA(Glu). tRNA(Glu) + L-Glutamate + ATP <=> L-Glutamyl-tRNA(Glu) + Diphosphate + AMP (R05578, EC 6.1.1.17). Catalysed by glutamyl-tRNA synthetase: gltX (NP075_06095).
(2) L-Glutamyl-tRNA(Glu) => (S)-4-Amino-5-oxopentanoate. Reaction R04109 (NP075_17905), as in step 1 of module M00926.
(3) (S)-4-Amino-5-oxopentanoate => 5-Aminolevulinate. Reaction R02272 (hemL), as in step 2 of module M00926.
(4) 5-Aminolevulinate => Porphobilinogen. Reaction R00036 (hemB), as in step 3 of module M00926.
(5) Porphobilinogen => Hydroxymethylbilane. Reaction R00084 (hemC), as in step 4 of module M00926.
(6) Hydroxymethylbilane => Uroporphyrinogen III. Reaction R03165 (NP075_09230), as in step 5 of module M00926.
(7) Uroporphyrinogen III => Coproporphyrinogen III. Reaction R03197 (hemE), as in step 6 of module M00926.
(8) Coproporphyrinogen III => Protoporphyrinogen IX. Reaction R03220 or R06895. No gene is listed for this step.
(9) Protoporphyrinogen IX => Protoporphyrin. Protoporphyrinogen IX + 3 Oxygen <=> Protoporphyrin + 3 Hydrogen peroxide (R03222, EC 1.3.3.4). Catalysed by protoporphyrinogen/coproporphyrinogen III oxidase: NP075_17915. Alternatively: Protoporphyrinogen IX + 3 Quinone <=> Protoporphyrin + 3 Hydroquinone (R09489, EC 1.3.5.3). Catalysed by menaquinone-dependent protoporphyrinogen oxidase: NP075_11110, NP075_12595.
(10) Protoporphyrin => Heme. Protoporphyrin + Fe2+ <=> Heme + 2 H+ (R00310, EC 4.98.1.1). Catalysed by protoporphyrin/coproporphyrin ferrochelatase: NP075_12585.

## Further reactions
  Uroporphyrinogen I => Coproporphyrinogen I. Uroporphyrinogen I <=> Coproporphyrinogen I + 4 CO2 (R04972, EC 4.1.1.37). Catalysed by uroporphyrinogen decarboxylase: hemE.
  Heme => Heme O. Heme + H2O + trans,trans-Farnesyl diphosphate <=> Heme O + Diphosphate (R07411, EC 2.5.1.141). Catalysed by heme o synthase: NP075_10115.
  Heme O => Heme A. Heme O + H2O + 2 Acceptor <=> Heme A + 2 Reduced acceptor (R07412, EC 1.17.99.9). Catalysed by heme a synthase: NP075_08510.
  Heme => Biliverdin + Fe2+. Heme + 6 Reduced ferredoxin + 3 Oxygen + 6 H+ <=> Biliverdin + Fe2+ + CO + 6 Oxidized ferredoxin + 3 H2O (R11579, EC 1.14.15.20). Catalysed by heme oxygenase (biliverdin-producing, ferredoxin): NP075_05400.

## Modules complete in this genome
  Siroheme biosynthesis, glutamyl-tRNA => siroheme (M00846)
  Heme biosynthesis, bacteria, glutamyl-tRNA => coproporphyrin III => heme (M00926)
